A KEGG organism pathway
Organism: Corynebacterium geronticis (Prokaryotes > Bacteria > Actinomycetota > Corynebacterium)
The steps and any description are KEGG's general ones. This genome's genes are matched to them by orthology.

Reaction sequence 1
Step 1: Starch => D-Glucose 1-phosphate. Starch + Orthophosphate <=> Amylose + D-Glucose 1-phosphate (R02111, EC 2.4.1.1). Catalysed by glycogen phosphorylase: malP (CGERO_07100); 4-alpha-glucanotransferase: malQ (CGERO_07980); pullulanase: amyX (CGERO_03745).
Step 2: D-Glucose 1-phosphate <=> D-Glucose 6-phosphate (R08639, EC 5.4.2.2). Catalysed by phosphoglucomutase: pgm (CGERO_02215).

Reaction sequence 2 (genes listed for only part of it)
Step 1: D-Glucose 1-phosphate => ADP-glucose. ATP + D-Glucose 1-phosphate <=> Diphosphate + ADP-glucose (R00948, EC 2.7.7.27). Catalysed by glucose-1-phosphate adenylyltransferase: glgC (CGERO_04240).
Step 2: ADP-glucose => Amylose. Reaction R02421. No gene is listed for this step.
Step 3: Amylose <=> Starch (R02110, EC 2.4.1.18). Catalysed by 1,4-alpha-glucan branching enzyme: glgB1 (CGERO_04680), glgB2 (CGERO_06705).
Step 4: Starch => Maltodextrin. Starch + n H2O <=> (n+1) Maltodextrin (R11261, EC 3.2.1.68). Catalysed by isoamylase: glgX (CGERO_07190).
Step 5: Maltodextrin <=> 1-alpha-D-[(1->4)-alpha-D-Glucosyl](n-1)-alpha-D-glucopyranoside (R01824, EC 5.4.99.15). Catalysed by (1->4)-alpha-D-glucan 1-alpha-D-glucosylmutase: treY (CGERO_07205).
Step 6: 1-alpha-D-[(1->4)-alpha-D-Glucosyl](n-1)-alpha-D-glucopyranoside => alpha,alpha-Trehalose. 1-alpha-D-[(1->4)-alpha-D-Glucosyl](n-1)-alpha-D-glucopyranoside + H2O <=> alpha,alpha-Trehalose + Maltodextrin (R11256, EC 3.2.1.141). Catalysed by maltooligosyltrehalose trehalohydrolase: treZ (CGERO_07235).

Further reactions
  D-Glucose 1-phosphate => UDP-glucose. UTP + D-Glucose 1-phosphate <=> Diphosphate + UDP-glucose (R00289, EC 2.7.7.9). Catalysed by UTP--glucose-1-phosphate uridylyltransferase: gtaB (CGERO_03550).
  D-Glucose => D-Glucose 6-phosphate. ATP + D-Glucose <=> ADP + D-Glucose 6-phosphate (R00299, EC 2.7.1.2). Catalysed by glucokinase: glkA (CGERO_07450), nagK (CGERO_09000).
  D-Glucose 6-phosphate <=> D-Fructose 6-phosphate (R00771, EC 5.3.1.9). Catalysed by glucose-6-phosphate isomerase: pgi (CGERO_03425).
  UDP-glucose + D-Glucose 6-phosphate => alpha,alpha'-Trehalose 6-phosphate. UDP-glucose + alpha-D-Glucose 6-phosphate <=> UDP + alpha,alpha'-Trehalose 6-phosphate (R02737, EC 2.4.1.15). Catalysed by trehalose 6-phosphate synthase: otsA (CGERO_01815).
  alpha,alpha'-Trehalose 6-phosphate => D-Glucose + D-Glucose 6-phosphate. H2O + alpha,alpha'-Trehalose 6-phosphate <=> D-Glucose + D-Glucose 6-phosphate (R00837, EC 3.2.1.93). Catalysed by trehalose-6-phosphate hydrolase: treA (CGERO_09045).
  alpha,alpha'-Trehalose 6-phosphate => alpha,alpha-Trehalose. alpha,alpha'-Trehalose 6-phosphate + H2O <=> alpha,alpha-Trehalose + Orthophosphate (R02778, EC 3.1.3.12). Catalysed by trehalose 6-phosphate phosphatase: otsB (CGERO_01805).
  D-Glucose 1-phosphate + ADP-glucose => alpha-Maltose 1-phosphate. ADP-glucose + D-Glucose 1-phosphate <=> ADP + alpha-Maltose 1-phosphate (R11530, EC 2.4.1.342). Catalysed by alpha-maltose-1-phosphate synthase: glgA (CGERO_04235).
  alpha-Maltose 1-phosphate => Amylose. alpha-Maltose 1-phosphate + Amylose(n) <=> Orthophosphate + Amylose(n+2) (R09994, EC 2.4.99.16). Catalysed by starch synthase (maltosyl-transferring): glgE (CGERO_04685).
  Cellobiose => D-Glucose. Cellobiose + H2O <=> 2 D-Glucose (R00306, EC 3.2.1.21). Catalysed by beta-glucosidase: bglA (CGERO_08640).
  Cellodextrin => Cellobiose + D-Glucose. Cellodextrin + (n-2) H2O <=> (n-2) D-Glucose + Cellobiose (R02887, EC 3.2.1.21). Catalysed by beta-glucosidase: bglA.
  Starch <=> Dextrin + Maltose (R02112, EC 3.2.1.133). Catalysed by cyclomaltodextrinase / maltogenic alpha-amylase / neopullulanase: CGERO_00100.
  Maltose => D-Glucose + Amylose. Amylose + n D-Glucose <=> n Maltose (R05196, EC 2.4.1.25). Catalysed by 4-alpha-glucanotransferase: malQ.
  Maltose => alpha-Maltose 1-phosphate. ATP + Maltose <=> ADP + alpha-Maltose 1-phosphate (R09945, EC 2.7.1.175). Catalysed by maltokinase: mak1 (CGERO_08000).
  Cyclomaltodextrin => Maltodextrin. Cyclomaltodextrin + H2O <=> Maltodextrin (R03122, EC 3.2.1.54). Catalysed by cyclomaltodextrinase / maltogenic alpha-amylase / neopullulanase: CGERO_00100.
  Maltodextrin => Maltose. Maltodextrin + H2O <=> Maltose (R11262, EC 3.2.1.133). Catalysed by cyclomaltodextrinase / maltogenic alpha-amylase / neopullulanase: CGERO_00100.
  Sucrose => D-Glucose + D-Fructose. Sucrose + H2O <=> D-Fructose + D-Glucose (R00801, EC 3.2.1.26). Catalysed by beta-fructofuranosidase: bfrA (CGERO_04225).
  Sucrose 6-phosphate => D-Fructose + D-Glucose 6-phosphate. Sucrose 6-phosphate + H2O <=> D-Fructose + D-Glucose 6-phosphate (R03921, EC 3.2.1.26). Catalysed by beta-fructofuranosidase: bfrA.
  beta-D-Glucoside => D-Glucose. beta-D-Glucoside + H2O <=> D-Glucose + ROH (R03527, EC 3.2.1.21). Catalysed by beta-glucosidase: bglA.

Name of this pathway: Starch and sucrose metabolism - Corynebacterium geronticis
KEGG pathway cgk00500
Class: Metabolism > Carbohydrate metabolism

Modules complete in this genome
  Glycogen degradation, glycogen => glucose-6P (M00855)
